A KEGG organism pathway
Organism: Streptomonospora litoralis (Prokaryotes > Bacteria > Actinomycetota > Streptomonospora)
Projected from a reference pathway through KEGG orthologs, so not all of it need apply to this organism.

## Reactions
  L-Tyrosine => L-Tyrosyl-tRNA(Tyr). ATP + L-Tyrosine + tRNA(Tyr) <=> AMP + Diphosphate + L-Tyrosyl-tRNA(Tyr) (R02918, EC 6.1.1.1). Catalysed by tyrosyl-tRNA synthetase: tyrS (EKD16_16485).
  L-Alanine => L-Alanyl-tRNA. ATP + L-Alanine + tRNA(Ala) <=> AMP + Diphosphate + L-Alanyl-tRNA (R03038, EC 6.1.1.7). Catalysed by alanyl-tRNA synthetase: alaS (EKD16_16650).
  L-Arginine => L-Arginyl-tRNA(Arg). ATP + L-Arginine + tRNA(Arg) <=> AMP + Diphosphate + L-Arginyl-tRNA(Arg) (R03646, EC 6.1.1.19). Catalysed by arginyl-tRNA synthetase: argS1 (EKD16_02450), argS2 (EKD16_21990).
  L-Asparaginyl-tRNA(Asn) => L-Aspartyl-tRNA(Asn). L-Asparaginyl-tRNA(Asn) + L-Glutamate + Orthophosphate + ADP <=> L-Aspartyl-tRNA(Asn) + L-Glutamine + ATP + H2O (R04212, EC 6.3.5.6). Catalysed by aspartyl-tRNA(Asn)/glutamyl-tRNA(Gln) amidotransferase subunit A: gatA (EKD16_05785), aam3 (EKD16_24165); aspartyl-tRNA(Asn)/glutamyl-tRNA(Gln) amidotransferase subunit B: gatB (EKD16_05805); aspartyl-tRNA(Asn)/glutamyl-tRNA(Gln) amidotransferase subunit C: gatC (EKD16_05780).
  L-Cysteine => L-Cysteinyl-tRNA(Cys). ATP + L-Cysteine + tRNA(Cys) <=> AMP + Diphosphate + L-Cysteinyl-tRNA(Cys) (R03650, EC 6.1.1.16). Catalysed by cysteinyl-tRNA synthetase: cysS (EKD16_01935).
  Glutaminyl-tRNA => L-Glutamyl-tRNA(Gln). Glutaminyl-tRNA + L-Glutamate + Orthophosphate + ADP <=> L-Glutamyl-tRNA(Gln) + L-Glutamine + ATP + H2O (R03905, EC 6.3.5.7). Catalysed by aspartyl-tRNA(Asn)/glutamyl-tRNA(Gln) amidotransferase subunit A: gatA, aam3; aspartyl-tRNA(Asn)/glutamyl-tRNA(Gln) amidotransferase subunit B: gatB; aspartyl-tRNA(Asn)/glutamyl-tRNA(Gln) amidotransferase subunit C: gatC.
  Glycine => Glycyl-tRNA(Gly). ATP + Glycine + tRNA(Gly) <=> AMP + Diphosphate + Glycyl-tRNA(Gly) (R03654, EC 6.1.1.14). Catalysed by glycyl-tRNA synthetase: glyQS (EKD16_07705).
  L-Histidine => L-Histidyl-tRNA(His). ATP + L-Histidine + tRNA(His) <=> AMP + Diphosphate + L-Histidyl-tRNA(His) (R03655, EC 6.1.1.21). Catalysed by histidyl-tRNA synthetase: hisS1 (EKD16_10985), hisS2 (EKD16_19245).
  L-Isoleucine => L-Isoleucyl-tRNA(Ile). ATP + L-Isoleucine + tRNA(Ile) <=> AMP + Diphosphate + L-Isoleucyl-tRNA(Ile) (R03656, EC 6.1.1.5). Catalysed by isoleucyl-tRNA synthetase: ileS (EKD16_10580).
  L-Leucine => L-Leucyl-tRNA. ATP + L-Leucine + tRNA(Leu) <=> AMP + Diphosphate + L-Leucyl-tRNA (R03657, EC 6.1.1.4). Catalysed by leucyl-tRNA synthetase: leuS (EKD16_17645).
  L-Lysine => L-Lysyl-tRNA. ATP + L-Lysine + tRNA(Lys) <=> AMP + Diphosphate + L-Lysyl-tRNA (R03658, EC 6.1.1.6). Catalysed by lysyl-tRNA synthetase, class II: lysX (EKD16_21575).
  L-Methionine => L-Methionyl-tRNA. ATP + L-Methionine + tRNA(Met) <=> AMP + Diphosphate + L-Methionyl-tRNA (R03659, EC 6.1.1.10). Catalysed by methionyl-tRNA synthetase: metG (EKD16_20425).
  L-Methionyl-tRNA + 10-Formyltetrahydrofolate <=> Tetrahydrofolate + N-Formylmethionyl-tRNA (R03940, EC 2.1.2.9). Catalysed by methionyl-tRNA formyltransferase: fmt1 (EKD16_09145), fmt2 (EKD16_10335).
  L-Phenylalanine => L-Phenylalanyl-tRNA(Phe). ATP + L-Phenylalanine + tRNA(Phe) <=> AMP + Diphosphate + L-Phenylalanyl-tRNA(Phe) (R03660, EC 6.1.1.20). Catalysed by phenylalanyl-tRNA synthetase alpha chain: pheS (EKD16_16605); phenylalanyl-tRNA synthetase beta chain: pheT (EKD16_16600).
  L-Proline => L-Prolyl-tRNA(Pro). ATP + L-Proline + tRNA(Pro) <=> AMP + Diphosphate + L-Prolyl-tRNA(Pro) (R03661, EC 6.1.1.15). Catalysed by prolyl-tRNA synthetase: proS (EKD16_19100).
  L-Serine => L-Seryl-tRNA(Ser). ATP + L-Serine + tRNA(Ser) <=> AMP + Diphosphate + L-Seryl-tRNA(Ser) (R03662, EC 6.1.1.11). Catalysed by seryl-tRNA synthetase: serS1 (EKD16_00450), serS2 (EKD16_21950).
  L-Threonine => L-Threonyl-tRNA(Thr). ATP + L-Threonine + tRNA(Thr) <=> AMP + Diphosphate + L-Threonyl-tRNA(Thr) (R03663, EC 6.1.1.3). Catalysed by threonyl-tRNA synthetase: thrS (EKD16_09520).
  L-Tryptophan => L-Tryptophanyl-tRNA(Trp). ATP + L-Tryptophan + tRNA(Trp) <=> AMP + Diphosphate + L-Tryptophanyl-tRNA(Trp) (R03664, EC 6.1.1.2). Catalysed by tryptophanyl-tRNA synthetase: trpS1 (EKD16_05450), trpS2 (EKD16_21945).
  L-Valine => L-Valyl-tRNA(Val). ATP + L-Valine + tRNA(Val) <=> AMP + Diphosphate + L-Valyl-tRNA(Val) (R03665, EC 6.1.1.9). Catalysed by valyl-tRNA synthetase: valS (EKD16_14775).
  L-Aspartate => L-Aspartyl-tRNA(Asp). tRNA(Asp) + L-Aspartate + ATP <=> L-Aspartyl-tRNA(Asp) + Diphosphate + AMP (R05577, EC 6.1.1.12). Catalysed by aspartyl-tRNA synthetase: aspS (EKD16_16685).
  L-Glutamate => L-Glutamyl-tRNA(Glu). tRNA(Glu) + L-Glutamate + ATP <=> L-Glutamyl-tRNA(Glu) + Diphosphate + AMP (R05578, EC 6.1.1.17). Catalysed by glutamyl-tRNA synthetase: gltX (EKD16_05880).
  L-Serine => L-Seryl-tRNA(Sec). ATP + L-Serine + tRNA(Sec) <=> AMP + Diphosphate + L-Seryl-tRNA(Sec) (R08218, EC 6.1.1.11). Catalysed by seryl-tRNA synthetase: serS1, serS2.

## Other genes on the map
  EKD16_00295: tRNA-Ala [K14218]
  EKD16_17775: tRNA-Ala [K14218]
  EKD16_17790: tRNA-Ala [K14218]
  EKD16_20475: tRNA-Ala [K14218]
  EKD16_05180: tRNA-Arg [K14219]
  EKD16_18630: tRNA-Arg [K14219]
  EKD16_20535: tRNA-Arg [K14219]
  EKD16_24235: tRNA-Arg [K14219]
  EKD16_07840: tRNA-Asn [K14220]
  EKD16_23280: tRNA-Asp [K14221]
  EKD16_23315: tRNA-Asp [K14221]
  EKD16_09475: tRNA-Cys [K14222]
  EKD16_15400: tRNA-Cys [K14222]
  EKD16_05885: tRNA-Gln [K14223]
  EKD16_20355: tRNA-Gln [K14223]
  EKD16_05890: tRNA-Glu [K14224]
  EKD16_05895: tRNA-Glu [K14224]
  EKD16_23320: tRNA-Glu [K14224]
  EKD16_09480: tRNA-Gly [K14225]
  EKD16_09485: tRNA-Gly [K14225]
  EKD16_15395: tRNA-Gly [K14225]
  EKD16_17940: tRNA-Gly [K14225]
  EKD16_23510: tRNA-Gly [K14225]
  EKD16_06890: tRNA-His [K14226]
  EKD16_00045: tRNA-Ile [K14227]
  EKD16_00395: tRNA-Ser [K14228]
  EKD16_04485: tRNA-Leu [K14228]
  EKD16_10905: tRNA-Leu [K14228]
  EKD16_20200: tRNA-Leu [K14228]
  EKD16_21770: tRNA-Leu [K14228]
  EKD16_06020: tRNA-Lys [K14229]
  EKD16_06180: tRNA-Lys [K14229]
  EKD16_23390: tRNA-Lys [K14229]
  EKD16_04235: tRNA-Met [K14230]
  EKD16_04240: tRNA-Met [K14230]
  EKD16_08005: tRNA-Met [K14230]
  EKD16_21155: tRNA-Met [K14230]
  EKD16_23310: tRNA-Phe [K14231]
  EKD16_00585: tRNA-Pro [K14232]
  EKD16_11430: tRNA-Pro [K14232]
  EKD16_17935: tRNA-Pro [K14232]
  EKD16_24000: tRNA-Ser [K14233]
  EKD16_24670: tRNA-Ser [K14233]
  EKD16_24795: tRNA-Ser [K14233]
  EKD16_01945: tRNA-Thr [K14234]
  EKD16_21160: tRNA-Thr [K14234]
  EKD16_21720: tRNA-Thr [K14234]
  EKD16_21110: tRNA-Trp [K14235]
  EKD16_21240: tRNA-Tyr [K14236]
  EKD16_09470: tRNA-Val [K14237]
  EKD16_09505: tRNA-Val [K14237]
  EKD16_15055: tRNA-Val [K14237]
  EKD16_15405: tRNA-Val [K14237]

This pathway is Aminoacyl-tRNA biosynthesis - Streptomonospora litoralis.
KEGG pathway strr00970
Class: Genetic Information Processing > Translation
